One subsystem of EMBL GEMs Mycoplasma cynos C142, a genome-scale metabolic model of Mycoplasma cynos C142: 3 reactions and 2 genes.
The model file names no subsystems; reactions are grouped by the subsystem or pathway that their identifiers have in BiGG, VMH, KEGG or MetaCyc, so a group may be only a fragment of its pathway.

- 499 H2O + Starch n=1200 repeat units (300 repeat units amylose, 900 repeat units amylopectin, corresponds to potatoe starch) -> 100 D-Glucose + 100 Maltose + 300 Maltotriose in the extracellular space. Starch hydrolysis by alpha-1,4-amylase and alpha-1,6 pullulanase, encoded by MCYN_RS00310 [WP_015286933_1] and MCYN_RS00370 [WP_041593839_1].
- 199 H2O + Amylose (n=300 repeat units, alpha-1,4-glc) -> 100 D-Glucose + 100 Maltose in the extracellular space. Amylose hydrolysis by alpha-1,4-amylase, encoded by MCYN_RS00310 [WP_015286933_1].
- 399 H2O + Pullulan (n=1200 repeat units, alpha-1,4 and alph-1,6 bounds) -> 400 Maltotriose in the extracellular space. Pullulane hydrolysis by alpha-1,6 pullulanase and ?, encoded by MCYN_RS00370 [WP_041593839_1].

Subsystem: Starch metabolism